Organism: Pisum sativum
Source: MapMan bin assignment (PLAZA 5.0)

Genes assigned to this bin (1):
- Psat1g208320

MapMan bin: Lipid metabolism > lipid degradation > sphingolipid degradation > sphingosine kinase
Identifier: 5.7.5.3
Parent bin: Lipid metabolism > lipid degradation > sphingolipid degradation
